Organism: Yoonia litorea. Proteins placed by automatic annotation (unreviewed entries).

Sub-pathway: succinyl-CoA from propanoyl-CoA
Step 1 of 3: propionyl-CoA carboxylase (EC 6.4.1.3). Genes: SAMN05444714_0577 (A0A1I6LIL2)
  propanoyl-CoA + hydrogencarbonate + ATP = (S)-methylmalonyl-CoA + ADP + phosphate + H(+) [RHEA:23720]

Pathway: propanoyl-CoA degradation (metabolic intermediate metabolism) in Yoonia litorea.
